A KEGG organism pathway
Organism: Pseudomonas entomophila (Prokaryotes > Bacteria > other Gammaproteobacteria > Pseudomonas)
Genes are placed on KEGG's reference pathway by orthology. The organism may not use every step.

[Genes]
* fliE (PSEEN3817): flagellar basal-body component FliE [K02408]
* fliF (PSEEN3816): flagellar basal-body M-ring protein FliF [K02409]
* fliG (PSEEN3815): flagellar biosynthesis; component of motor switching and energizing FliG [K02410]
* fliH (PSEEN3814): flagellar assembly protein FliH [K02411]
* fliI (PSEEN3813): flagellum-specific ATP synthase [K02412; EC 7.4.2.8]
* fliJ (PSEEN3812): flagellar protein FliJ [K02413]
* fliK (PSEEN3808): flagellar hook-length control protein FliK [K02414]
* fliL (PSEEN3807): flagellar protein FliL [K02415]
* PSEEN5325: Putative flagellar basal body-associated protein FliL [K02415]
* fliM (PSEEN3806): flagellar motor switch protein FliM [K02416]
* fliN (PSEEN3805): flagellar motor switch protein FliN [K02417]
* fliO (PSEEN3804): flagellar assembly protein FliO [K02418]
* fliP (PSEEN3803): flagellar biosynthetic protein FliP [K02419]
* fliQ (PSEEN3802): flagellar biosynthetic protein FliQ [K02420]
* fliR (PSEEN3801): flagellar biosynthetic protein FliR [K02421]
* flhA (PSEEN3799): export protein for flagellar biosynthesis [K02400]
* flhB (PSEEN3800): flagellar biosynthetic protein FlhB [K02401]
* flgA (PSEEN3846): flagella basal body P-ring formation protein FlgA [K02386]
* flgB (PSEEN3842): flagellar biosynthesis; cell-proximal portion of basal-body rod [K02387]
* flgC (PSEEN3841): flagellar cell-proximal portion of basal-body rod FlgC [K02388]
* flgD (PSEEN3840): flagellar Basal-body rod modification protein FlgD [K02389]
* flgE (PSEEN3839): flagellar hook protein FlgE [K02390]
* flgF (PSEEN3837): flagellar basal-body rod protein FlgF [K02391]
* flgG (PSEEN3836): Flagellar basal-body rod protein flgG [K02392]
* flgH (PSEEN3835): flagellar basal-body outer-membrane L ring protein [K02393]
* flgI (PSEEN3834): flagellar basal P-ring protein [K02394]
* flgJ (PSEEN3833): peptidoglycan hydrolase FlgJ [K02395]
* flgK (PSEEN3832): flagellar hook-associated protein FlgK [K02396]
* flgL (PSEEN3831): flagellar hook-associated protein FlgL [K02397]
* PSEEN1209: putative outer membrane protein, OmpA/MotB family [K21218]
* fliC (PSEEN3826): type B flagellin [K02406]
* fliD (PSEEN3824): flagellar cap protein FliD [K02407]
* fliS (PSEEN3823): Flagellin-specific chaperone FliS [K02422]
* PSEEN3822: putative flagellar protein, FliT [K02423]
* motA (PSEEN3791): flagellar motor protein MotA [K02556]
* PSEEN4958: Putative flagellar motor MotA protein [K02556]
* motB (PSEEN3790): flagellar motor protein MotB [K02557]
* PSEEN4957: putative flagellar motor MotB protein [K02557]
* flgM (PSEEN3847): negative regulator of flagellin synthesis FlgM [K02398]
* PSEEN3848: Putative flagella synthesis protein FlgN [K02399]
* PSEEN0207: putative amino acid ABC transporter, periplasmic amino acid-binding protein [K02424]
* PSEEN5250: putative periplasmic binding protein from ABC-type transporter [K02424]
* rpoD (PSEEN0413): sigma D (sigma 70) factor of RNA polymerase [K03086]
* fleQ (PSEEN3820): transcriptional regulator FleQ [K10941]
* rpoN (PSEEN1093): RNA polymerase sigma-54 factor [K03092]
* fleR (PSEEN3818): response regulator FleR [K10943]
* fliA (PSEEN3796): sigma factor FliA [K02405]

The pathway described above: Flagellar assembly - Pseudomonas entomophila
KEGG pathway pen02040
Class: Cellular Processes > Cell motility
